A KEGG organism pathway
Organism: Heterocephalus glaber (naked mole-rat) (Eukaryotes > Animals > Mammals > Rodents)
Genes are placed on KEGG's reference pathway by orthology. The organism may not use every step.

Interactions and regulation (reference wiring, genes placed by orthology):
- Key: -> activation, -| inhibition, => induced expression, =| repressed expression, --- binding, -+- dissociation, ..> indirect effect, -/- lost interaction, ... state change.
- App --- Nae1; Apbb1
- App -| Gapdh/101703374 [GAPDH]
- Mapt -| ND1 group (ND1, ND2, ND3, ND4, ND4L, ND5, ND6, Ndufv1, Ndufv2, Ndufv3, Ndufa1, Ndufa2, Ndufa3, Coxfa4, Coxfa4l2, Ndufa5, Ndufa6, Ndufa7, Ndufa8, Ndufa9, Ndufa10, Ndufab1, Ndufa11, Ndufa12, Ndufa13, Ndufb1, Ndufb2, Ndufb3, Ndufb4, Ndufb5, Ndufb6, Ndufb7, Ndufb8, Ndufb9, Ndufb10, Ndufb11, Ndufs1, Ndufs2, Ndufs3, Ndufs4, Ndufs5, Ndufs6, Ndufs7, Ndufs8, Ndufc1, Ndufc2, 101707439 [NDUFB3])
- Manganese(2+) -| Sdha group (Sdha, Sdhb, Sdhc, Sdhd)
- Rtn3/Rtn4/101717776 [RTN3] -| Bace1/Bace2
- Hg -| Mme
- the complex of Apoe + Lpl -> Lrp1
- Amyloid beta protein 40/Amyloid beta protein 42 -> Ppid
- Amyloid beta protein 40/Amyloid beta protein 42 -| COX3 group (COX3, COX1, COX2, Cox4i1, Cox4i2, Cox5a, Cox5b, Cox6a1, Cox6a2, Cox6b1, Cox6b2, Cox6c, Cox7a1, Cox7a2l, Cox7b, Cox7b2, Cox7c, Cox8a, 101699151 [COX6C], LOC101708302, 101718512 [COX6C], 101723434 [COX7A], LOC101722775, 106010133 [COX7B], 101696752 [COX8]); Hsd17b10
- Ppid -> Vdac1 group (Vdac1, Vdac2, Vdac3, Slc25a5, Slc25a31, Slc25a6, Slc25a4, Ppif)
- Cycs group (Cycs, 101697060 [CYC], 101698192 [CYC], 101700356 [CYC], 101704529 [CYC], 101704956 [CYC], 101706454 [CYC], 101711005 [CYC], 101713105 [CYC], 101721536 [CYC], 101723798 [CYC], 101724567 [CYC]) -> Casp9
- Casp9 -> Casp3/LOC101696390/101723884 [CASP3]
- Apaf1 -> Casp9
- Amyloid beta protein 40/Amyloid beta protein 42 -> Fas/Tnfrsf1a; Chrm1 group (Chrm1, Chrm3, Chrm5, Grm5); Ager; Grin1 group (Grin1, Grin2a, Grin2b, Grin2c, Grin2d); Cacna1c group (Cacna1c, Cacna1d, Cacna1f, Cacna1s); Chrna7
- Amyloid beta protein 40/Amyloid beta protein 42 -> Dkk1/Dkk4/Dkk2 (indirect effect)
- Chrm1 group -> Gnaq
- Gnaq -> Plcb4 group (Plcb4, Plcb3, Plcb2, Plcb1)
- Plcb4 group -> D-myo-Inositol 1,4,5-trisphosphate
- D-myo-Inositol 1,4,5-trisphosphate -> Itpr1/Itpr2/Itpr3
- Fas/Tnfrsf1a -> Fadd
- Fadd -> Casp8
- Casp8 -> Bid/LOC101722472; Casp3/LOC101696390/101723884 [CASP3]
- Dkk1/Dkk4/Dkk2 -| Wnt1 group (Wnt1, Wnt2b, Wnt2, Wnt3a, Wnt3, Wnt4, Wnt5b, Wnt5a, Wnt6, Wnt7a, Wnt7b, Wnt8a, Wnt8b, Wnt9b, Wnt9a, Wnt10a, Wnt10b, Wnt11, Wnt16)
- Wnt1 group -> the complex of Lrp6/Lrp5 + Fzd1 group (Fzd1, Fzd7, Fzd2, Fzd3, Fzd4, Fzd5, Fzd8, Fzd6, Fzd10, Fzd9)
- the complex of Lrp6/Lrp5 + Fzd1 group -> Dvl2/Dvl1/Dvl3
- Dvl2/Dvl1/Dvl3 -| Gsk3b
- Gsk3b -> Mapt (phosphorylation)
- Gsk3b -| Ctnnb1 (phosphorylation)
- Mapt -| Tubal3 group (Tubal3, Lrrc74b, Tuba8, Tuba1b, Tuba4a, 101697674 [TUBA], 101707673 [TUBA], 101710474 [TUBA], 101715424 [TUBA], 101715767 [TUBA], 101726622 [TUBA], 106010591 [TUBA]); Tubb3 group (Tubb3, Tubb, Tubb4b, Tubb6, Tubb1, Tubb4a, Tubb2a, 101699451 [TUBB])
- Ager -> Nox1/Cybb/Nox4; Hras/Kras/Nras
- Hras/Kras/Nras -> Araf/Braf/Raf1
- Araf/Braf/Raf1 -> Map2k1/Map2k2 (phosphorylation)
- Map2k1/Map2k2 -> Mapk3/Mapk1 (phosphorylation)
- Nox1/Cybb/Nox4 -> Superoxide
- Superoxide -> Rela/Nfkb1
- Rela/Nfkb1 => Nos2; Ptgs2; Tnf; Il6; Il1a/Il1b; Csf1
- Calcium cation -> Ppp3ca group (Ppp3ca, Ppp3cb, Ppp3cc, Ppp3r1, Ppp3r2); Nos1; Capn1/Capn2; Calm2 group (Calm2, Calml4, Calml6, Calm1, Calml3, Calm3, Calml5, 101714220 [CALM])
- Calcium cation -> Mapk3/Mapk1 (indirect effect)
- Mapk3/Mapk1 -> Casp3/LOC101696390/101723884 [CASP3]
- Calm2 group -> Ppp3ca group
- Ppp3ca group -> Bad (dephosphorylation)
- Ppp3ca group -> Gsk3b
- Gsk3b -> Araf/Braf/Raf1; Map2k1/Map2k2 (phosphorylation)
- Nos1 -> Nitric oxide
- Capn1/Capn2 -> Cdk5r1
- Psen1/Psen2 -> Ryr3; Itpr1/Itpr2/Itpr3
- Psen1/Psen2 -| Eif2ak3; Ern1
- Psen1/Psen2 -| Atf6 (indirect effect)
- Eif2ak3 -> Eif2s1
- Eif2s1 -> Atf4
- Atf4 => Ddit3
- Ern1 -> Xbp1/LOC101714834
- Ern1 --- Traf2
- Traf2 -> Map3k5
- Map3k5 -> Map2k7 (phosphorylation)
- Map2k7 -> Mapk9/Mapk10/Mapk8 (phosphorylation)
- Atf6 => Xbp1/LOC101714834; Ddit3
- Amyloid beta protein 40/Amyloid beta protein 42 -| the complex of Psma6 group (Psma6, Psma2, Psma4, Psma7, Psma8, Psma5, Psma1, Psma3, Psmb6, Psmb7, Psmb3, Psmb2, Psmb5, Psmb1, Psmb4) + Psmc2 group (Psmc2, Psmc1, Psmc4, Psmc6, Psmc3, Psmc5, Psmd2, Psmd1, Psmd3, Psmd9, Psmd12, Psmd11, Psmd6, Psmd7, Psmd13, Psmd4, Psmd14, Psmd8, Adrm1, 101722306 [PSMC1])
- Caspase-12 -> Casp3/LOC101696390/101723884 [CASP3]
- Zinc cation -> Gsk3b
- Amyloid beta protein 40/Amyloid beta protein 42 -> Map3k5
- Fe2+ -> Cdk5
- Cdk5 -> Gsk3b
- Cdk5 -> Mapt (phosphorylation)
- Cdk5r1 -> Mapt (phosphorylation)
- Casp3/LOC101696390/101723884 [CASP3] -> Mapt
- Casp7 -> Mapt
- Psen1 -> Gsk3b
- Gsk3b -| Kif5a group (Kif5a, Kif5c, Kif5b, Klc3, Klc2, Klc1, Klc4) (phosphorylation)
- [Protein]-N(epsilon)-(carboxymethyl)lysine/[Protein]-N(epsilon)-(carboxyethyl)lysine/[Protein]-pyrraline -> Ager
- Ambra1 -> Becn1/101713661 [BECN] (phosphorylation)
- Tnf -> Tnfrsf1a
- Ins -> Insr
- Insr -> Irs1/Irs2/Irs4 (phosphorylation)
- Irs1/Irs2/Irs4 -> Pik3ca group (Pik3ca, Pik3cd, Pik3cb, Pik3r1, Pik3r3, Pik3r2)
- Pik3ca group -> Phosphatidylinositol-3,4,5-trisphosphate
- Phosphatidylinositol-3,4,5-trisphosphate -> Akt1/Akt3/Akt2
- Eif2ak2 -| Irs1/Irs2/Irs4 (phosphorylation)
- Mapk9/Mapk10/Mapk8 -| Irs1/Irs2/Irs4 (phosphorylation)
- Chuk/Ikbkb/Ikbkg -| Irs1/Irs2/Irs4 (phosphorylation)
- Mtor -| the complex of Ulk1/Ulk2 + Atg13 + Rb1cc1/101721047 [RB1CC1] + Atg101 (phosphorylation)
- the complex of Becn1/101713661 [BECN] + Pik3r4 + Pik3c3 + Atg14 + Nrbf2 -> 1-Phosphatidyl-1D-myo-inositol 3-phosphate
- 1-Phosphatidyl-1D-myo-inositol 3-phosphate -> Wipi1/Wipi2
- Atg2a/Atg2b --- Wipi1/Wipi2

Genes:
- 101703374: glyceraldehyde-3-phosphate dehydrogenase-like [K00134; EC 1.2.1.12]
- Gapdh (101703971): glyceraldehyde-3-phosphate dehydrogenase [K00134; EC 1.2.1.12]
- Wnt2b (101704935): Wnt family member 2B [K00182]
- Wnt2 (101723565): Wnt family member 2 [K00182]
- Sdha (101697591): succinate dehydrogenase complex flavoprotein subunit A [K00234; EC 1.3.5.1]
- Sdhb (101720891): succinate dehydrogenase complex iron sulfur subunit B [K00235; EC 1.3.5.1]
- Sdhc (101698043): succinate dehydrogenase complex subunit C [K00236]
- Sdhd (101702014): succinate dehydrogenase complex subunit D [K00237]
- Wnt3a (101716074): Wnt family member 3A [K00312]
- Wnt3 (101724651): Wnt family member 3 [K00312]
- Wnt4 (101701972): Wnt family member 4 [K00408]
- Uqcrfs1 (101708594): cytochrome b-c1 complex subunit Rieske, mitochondrial [K00411; EC 7.1.1.8]
- CYTB (10201221): cytochrome b [K00412]
- Cyc1 (101700825): cytochrome c1, heme protein, mitochondrial [K00413]
- Uqcrc1 (101719627): cytochrome b-c1 complex subunit 1, mitochondrial [K00414]
- Uqcrc2 (101707508): cytochrome b-c1 complex subunit 2, mitochondrial [K00415]
- Uqcrh (101718708): cytochrome b-c1 complex subunit 6, mitochondrial [K00416]
- Uqcrb (101707358): cytochrome b-c1 complex subunit 7 [K00417]
- 101718608: cytochrome b-c1 complex subunit 7 [K00417]
- Uqcrq (101712532): cytochrome b-c1 complex subunit 8 [K00418]
- Uqcr10 (101708617): cytochrome b-c1 complex subunit 9 [K00419]
- Uqcr11 (101726493): cytochrome b-c1 complex subunit 10 [K00420]
- Wnt5b (101696315): Wnt family member 5B [K00444]
- Wnt5a (101711272): Wnt family member 5A [K00444]
- Wnt6 (101698823): Wnt family member 6 [K00445]
- Wnt7a (101725735): Wnt family member 7A [K00572]
- Wnt7b (101726616): Wnt family member 7B [K00572]
- Wnt8a (101711747): Wnt family member 8A [K00714]
- Wnt8b (101715077): Wnt family member 8B [K00714]
- Pik3c3 (101720820): phosphatidylinositol 3-kinase catalytic subunit type 3 [K00914; EC 2.7.1.137]
- Pik3ca (101711934): phosphatidylinositol-4,5-bisphosphate 3-kinase catalytic subunit alpha [K00922; EC 2.7.1.153]
- Pik3cd (101712941): phosphatidylinositol-4,5-bisphosphate 3-kinase catalytic subunit delta [K00922; EC 2.7.1.153]
- Pik3cb (101715249): phosphatidylinositol-4,5-bisphosphate 3-kinase catalytic subunit beta [K00922; EC 2.7.1.153]
- Lpl (101703016): lipoprotein lipase [K01059; EC 3.1.1.34]
- Wnt9b (101705646): Wnt family member 9B [K01064]
- Wnt9a (101715480): Wnt family member 9A [K01064]
- Wnt10a (101699309): Wnt family member 10A [K01357]
- Wnt10b (101722280): Wnt family member 10B [K01357]
- Capn1 (101696511): calpain 1 [K01367; EC 3.4.22.52]
- Wnt11 (101697582): Wnt family member 11 [K01384]
- Mme (101715828): membrane metalloendopeptidase [K01389; EC 3.4.24.11]
- Ide (101706921): insulin degrading enzyme [K01408; EC 3.4.24.56]
- Wnt16 (101710484): Wnt family member 16 [K01558]
- Apaf1 (101706721): apoptotic peptidase activating factor 1 [K02084]
- Apc2 (101699189): APC2, WNT signaling pathway regulator [K02085]
- Apc (101704055): APC, WNT signaling pathway regulator [K02085]
- Cdk5 (101708843): cyclin dependent kinase 5 [K02090; EC 2.7.11.22]
- Ctnnb1 (101720578): catenin beta 1 [K02105]
- ATP8 (10201213): ATP synthase F0 subunit 8 [K02125]
- ATP6 (10201211): ATP synthase F0 subunit 6 [K02126]
- Atp5pb (101696522): ATP synthase, H+ transporting, mitochondrial Fo complex subunit B1 [K02127]
- Atp5mc2 (101705180): ATP synthase, H+ transporting, mitochondrial Fo complex subunit C2 (subunit 9) [K02128]
- Atp5mc1 (101715991): ATP synthase, H+ transporting, mitochondrial Fo complex subunit C1 (subunit 9) [K02128]
- Atp5mc3 (101717922): ATP synthase, H+ transporting, mitochondrial Fo complex subunit C3 (subunit 9) [K02128]
- Atp5pf (101723785): ATP synthase, H+ transporting, mitochondrial Fo complex subunit F6 [K02131]
- Atp5f1a (101705806): ATP synthase, H+ transporting, mitochondrial F1 complex, alpha subunit 1, cardiac muscle [K02132]
- Atp5f1b (101701683): ATP synthase, H+ transporting, mitochondrial F1 complex, beta polypeptide [K02133; EC 7.1.2.2]
- Atp5f1d (101706462): ATP synthase, H+ transporting, mitochondrial F1 complex, delta subunit [K02134]
- Atp5f1e (101720946): ATP synthase, H+ transporting, mitochondrial F1 complex, epsilon subunit [K02135]
- 101724676: ATP synthase subunit epsilon-like protein, mitochondrial [K02135]
- Atp5f1c (101696648): ATP synthase, H+ transporting, mitochondrial F1 complex, gamma polypeptide 1 [K02136]
- Atp5po (101700501): ATP synthase, H+ transporting, mitochondrial F1 complex, O subunit [K02137]
- Atp5pd (101706195): ATP synthase, H+ transporting, mitochondrial Fo complex subunit D [K02138]
- Axin1 (101700795): axin 1 [K02157]
- Bad (101726042): BCL2 associated agonist of cell death [K02158]
- Dkk1 (101706794): dickkopf 1/2/4 [K02165]
- Dkk4 (101713511): dickkopf 1/2/4 [K02165]
- Dkk2 (101716025): dickkopf 1/2/4 [K02165]
- Calm2 (101704751): calmodulin 2 [K02183]
- Calml4 (101707626): calmodulin like 4 [K02183]
- Calml6 (101712577): calmodulin like 6 [K02183]
- Calm1 (101713746): calmodulin 1 [K02183]
- 101714220: calmodulin-like [K02183]
- Calml3 (101716865): calmodulin like 3 [K02183]
- Calm3 (101724181): calmodulin 3 [K02183]
- Calml5 (101725309): calmodulin like 5 [K02183]
- LOC101696390 (101696390): caspase-3 [K02187; EC 3.4.22.56]
- Casp3 (101712867): caspase 3 [K02187; EC 3.4.22.56]
- 101723884: caspase-3-like [K02187; EC 3.4.22.56]
- Fzd2 (101713401): frizzled class receptor 2 [K02235]
- COX1 (10201216): cytochrome c oxidase subunit I [K02256; EC 7.1.1.9]
- COX2 (10201212): cytochrome c oxidase subunit II [K02261]
- COX3 (10201210): cytochrome c oxidase subunit III [K02262]
- Cox4i1 (101705610): cytochrome c oxidase subunit 4 isoform 1, mitochondrial [K02263]
- Cox4i2 (101714003): cytochrome c oxidase subunit 4 isoform 2, mitochondrial [K02263]
- Cox5a (101714403): cytochrome c oxidase subunit 5A, mitochondrial [K02264]
- Cox5b (101714602): cytochrome c oxidase subunit 5B, mitochondrial [K02265]
- Cox6a1 (101698437): cytochrome c oxidase subunit 6A1, mitochondrial [K02266]
- Cox6a2 (101720122): cytochrome c oxidase subunit 6A2, mitochondrial [K02266]
- Cox6b1 (101697786): cytochrome c oxidase subunit 6B1 [K02267]
- Cox6b2 (101706975): cytochrome c oxidase subunit 6B2 [K02267]
- 101699151: cytochrome c oxidase subunit 6C-like [K02268]
- LOC101708302 (101708302): cytochrome c oxidase subunit 6C-like [K02268]
- Cox6c (101716380): cytochrome c oxidase subunit 6C [K02268]
- 101718512: cytochrome c oxidase subunit 6C-like [K02268]
- Cox7a1 (101715151): cytochrome c oxidase subunit 7A1, mitochondrial [K02270]
- Cox7a2l (101716432): cytochrome c oxidase subunit 7A-related protein, mitochondrial [K02270]
- 101723434: cytochrome c oxidase subunit 7A2, mitochondrial [K02270]
- Cox7b (101715696): cytochrome c oxidase subunit 7B, mitochondrial [K02271]
- Cox7b2 (101719726): cytochrome c oxidase subunit 7B, mitochondrial [K02271]
- LOC101722775 (101722775): cytochrome c oxidase subunit 7B, mitochondrial-like [K02271]
- 106010133: cytochrome c oxidase subunit 7B, mitochondrial-like [K02271]
- Cox7c (101713193): cytochrome c oxidase subunit 7C, mitochondrial [K02272]
- 101696752: cytochrome c oxidase subunit 8B, mitochondrial [K02273]
- Cox8a (101706868): cytochrome c oxidase subunit 8A, mitochondrial [K02273]
- Fzd3 (101697238): frizzled class receptor 3 [K02329]
- Dvl2 (101710629): dishevelled segment polarity protein 2 [K02353]
- Dvl1 (101715426): dishevelled segment polarity protein 1 [K02353]
- Dvl3 (101716996): dishevelled segment polarity protein 3 [K02353]
- Fzd4 (101700404): frizzled class receptor 4 [K02354]
- Fadd (101709972): Fas associated via death domain [K02373]
- Fzd5 (101708659): frizzled class receptor 5 [K02375]
- Fzd8 (101712115): frizzled class receptor 8 [K02375]
- Fzd6 (101722552): frizzled class receptor 6 [K02376]
- Fzd1 (101697210): frizzled class receptor 1 [K02432]
- Fzd7 (101704351): frizzled class receptor 7 [K02432]
- Nfkb1 (101696485): nuclear factor kappa B subunit 1 [K02580]
- Pik3r1 (101703691): phosphoinositide-3-kinase regulatory subunit 1 [K02649]
- Pik3r3 (101717096): phosphatidylinositol 3-kinase regulatory subunit gamma [K02649]
- Pik3r2 (101718815): phosphoinositide-3-kinase regulatory subunit 2 [K02649]
- Psma1 (101724081): proteasome subunit alpha 1 [K02725; EC 3.4.25.1]
- Psma2 (101702709): proteasome subunit alpha 2 [K02726; EC 3.4.25.1]
- Psma3 (101704566): proteasome subunit alpha 3 [K02727; EC 3.4.25.1]
- Psma4 (101701639): proteasome subunit alpha 4 [K02728; EC 3.4.25.1]
- Psma5 (101699124): proteasome subunit alpha 5 [K02729; EC 3.4.25.1]
- Psma6 (101709607): proteasome subunit alpha 6 [K02730; EC 3.4.25.1]
- Psma7 (101697423): proteasome subunit alpha 7 [K02731; EC 3.4.25.1]
- Psma8 (101703620): proteasome subunit alpha 8 [K02731; EC 3.4.25.1]
- Psmb1 (101701261): proteasome subunit beta 1 [K02732; EC 3.4.25.1]
- Psmb2 (101712502): proteasome subunit beta 2 [K02734; EC 3.4.25.1]
- Psmb3 (101720602): proteasome subunit beta 3 [K02735; EC 3.4.25.1]
- Psmb4 (101720684): proteasome subunit beta 4 [K02736; EC 3.4.25.1]
- Psmb5 (101720045): proteasome subunit beta 5 [K02737; EC 3.4.25.1]
- Psmb6 (101712906): proteasome subunit beta 6 [K02738; EC 3.4.25.1]
- Psmb7 (101719491): proteasome subunit beta 7 [K02739; EC 3.4.25.1]
- Hras (101716053): HRas proto-oncogene, GTPase [K02833]
- Fzd10 (101708392): frizzled class receptor 10 [K02842]
- Fzd9 (101708726): frizzled class receptor 9 [K02842]
- Psmd2 (101711698): proteasome 26S subunit, non-ATPase 2 [K03028]
- Psmd4 (101702092): proteasome 26S subunit, non-ATPase 4 [K03029]
- Psmd14 (101697286): proteasome 26S subunit, non-ATPase 14 [K03030]
- Psmd8 (101706427): proteasome 26S subunit, non-ATPase 8 [K03031]
- Psmd1 (101699553): proteasome 26S subunit, non-ATPase 1 [K03032]
- Psmd3 (101700231): proteasome 26S subunit, non-ATPase 3 [K03033]
- Psmd12 (101714054): proteasome 26S subunit, non-ATPase 12 [K03035]
- Psmd11 (101724437): proteasome 26S subunit, non-ATPase 11 [K03036]
- Psmd6 (101703034): proteasome 26S subunit, non-ATPase 6 [K03037]
- Psmd7 (101709806): proteasome 26S subunit, non-ATPase 7 [K03038]
- Psmd13 (101698107): proteasome 26S subunit, non-ATPase 13 [K03039]
- Psmc2 (101721422): proteasome 26S subunit, ATPase 2 [K03061]
- Psmc1 (101698658): proteasome 26S subunit, ATPase 1 [K03062]
- 101722306: 26S protease regulatory subunit 4-like [K03062]
- Psmc4 (101717896): proteasome 26S subunit, ATPase 4 [K03063]
- Psmc6 (101716297): proteasome 26S subunit, ATPase 6 [K03064]
- Psmc3 (101706267): proteasome 26S subunit, ATPase 3 [K03065]
- Psmc5 (101710432): proteasome 26S subunit, ATPase 5 [K03066]
- Lrp6 (101703711): LDL receptor related protein 6 [K03068]
- Lrp5 (101711921): LDL receptor related protein 5 [K03068]
- Frat1 (101724371): frequently rearranged in advanced T-cell lymphomas 1 [K03069]
- Gsk3b (101701301): glycogen synthase kinase 3 beta [K03083; EC 2.7.11.26]
- Frat2 (101724720): frequently rearranged in advanced T-cell lymphomas 2 [K03096]
- 101704753: casein kinase II subunit alpha-like [K03097; EC 2.7.11.1]
- Csnk2a2 (101717615): casein kinase 2 alpha 2 [K03097; EC 2.7.11.1]
- Csnk2a1 (101724504): casein kinase 2 alpha 1 [K03097; EC 2.7.11.1]
- Csnk2b (101707338): casein kinase 2 beta [K03115]
- Tnf (101718432): tumor necrosis factor [K03156]
- Tnfrsf1a (101698980): TNF receptor superfamily member 1A [K03158]
- Traf2 (101705156): TNF receptor associated factor 2 [K03173; EC 2.3.2.27]
- Wnt1 (101722636): Wnt family member 1 [K03209]
- Eif2s1 (101723170): eukaryotic translation initiation factor 2 subunit alpha [K03237]
- Capn2 (101720177): calpain 2 [K03853; EC 3.4.22.53]
- ND1 (10201222): NADH dehydrogenase subunit 1 [K03878; EC 7.1.1.2]
- ND2 (10201215): NADH dehydrogenase subunit 2 [K03879; EC 7.1.1.2]
- ND3 (10201214): NADH dehydrogenase subunit 3 [K03880; EC 7.1.1.2]
- ND4 (10201219): NADH dehydrogenase subunit 4 [K03881; EC 7.1.1.2]
- ND4L (10201217): NADH dehydrogenase subunit 4L [K03882; EC 7.1.1.2]
- ND5 (10201218): NADH dehydrogenase subunit 5 [K03883; EC 7.1.1.2]
- ND6 (10201220): NADH dehydrogenase subunit 6 [K03884; EC 7.1.1.2]
- Ndufs1 (101698993): NADH:ubiquinone oxidoreductase core subunit S1 [K03934; EC 7.1.1.2]
- Ndufs2 (101701670): NADH:ubiquinone oxidoreductase core subunit S2 [K03935; EC 7.1.1.2]
- Ndufs3 (101699222): NADH:ubiquinone oxidoreductase core subunit S3 [K03936; EC 7.1.1.2]
- Ndufs4 (101699557): NADH:ubiquinone oxidoreductase subunit S4 [K03937]
- Ndufs5 (101709385): NADH:ubiquinone oxidoreductase subunit S5 [K03938]
- Ndufs6 (101710541): NADH:ubiquinone oxidoreductase subunit S6 [K03939]
- Ndufs7 (101702397): NADH:ubiquinone oxidoreductase core subunit S7 [K03940; EC 7.1.1.2]
- Ndufs8 (101721961): NADH:ubiquinone oxidoreductase core subunit S8 [K03941; EC 7.1.1.2]
- Ndufv1 (101726275): NADH:ubiquinone oxidoreductase core subunit V1 [K03942; EC 7.1.1.2]
- Ndufv2 (101710102): NADH:ubiquinone oxidoreductase core subunit V2 [K03943; EC 7.1.1.2]
- Ndufv3 (101706205): NADH:ubiquinone oxidoreductase subunit V3 [K03944]
- Ndufa1 (106010407): NADH:ubiquinone oxidoreductase subunit A1 [K03945]
- Ndufa2 (101709230): NADH:ubiquinone oxidoreductase subunit A2 [K03946]
- Ndufa3 (101696601): NADH:ubiquinone oxidoreductase subunit A3 [K03947]
- Coxfa4 (101706227): NDUFA4, mitochondrial complex associated [K03948]
- Coxfa4l2 (101721074): NDUFA4, mitochondrial complex associated like 2 [K03948]
- Ndufa5 (101701548): NADH:ubiquinone oxidoreductase subunit A5 [K03949]
- Ndufa6 (101725381): NADH:ubiquinone oxidoreductase subunit A6 [K03950]
- Ndufa7 (101716235): NADH:ubiquinone oxidoreductase subunit A7 [K03951]
- Ndufa8 (101703248): NADH:ubiquinone oxidoreductase subunit A8 [K03952]
- Ndufa9 (101725535): NADH:ubiquinone oxidoreductase subunit A9 [K03953]
- Ndufa10 (101698851): NADH:ubiquinone oxidoreductase subunit A10 [K03954]
- Ndufab1 (101719526): NADH:ubiquinone oxidoreductase subunit AB1 [K03955]
- Ndufa11 (101704533): NADH:ubiquinone oxidoreductase subunit A11 [K03956]
- Ndufb1 (101726682): NADH:ubiquinone oxidoreductase subunit B1 [K03957]
- Ndufb2 (101702077): NADH:ubiquinone oxidoreductase subunit B2 [K03958]
- 101707439: NADH dehydrogenase [ubiquinone] 1 beta subcomplex subunit 3-like [K03959]
- Ndufb3 (101715109): NADH:ubiquinone oxidoreductase subunit B3 [K03959]
- Ndufb4 (101696660): NADH:ubiquinone oxidoreductase subunit B4 [K03960]
- Ndufb5 (101716995): NADH:ubiquinone oxidoreductase subunit B5 [K03961]
- Ndufb6 (101717801): NADH:ubiquinone oxidoreductase subunit B6 [K03962]
- Ndufb7 (101716634): NADH:ubiquinone oxidoreductase subunit B7 [K03963]
- Ndufb8 (101715438): NADH:ubiquinone oxidoreductase subunit B8 [K03964]
- Ndufb9 (101713987): NADH:ubiquinone oxidoreductase subunit B9 [K03965]
- Ndufb10 (101723731): NADH:ubiquinone oxidoreductase subunit B10 [K03966]
- Ndufc1 (101714309): NADH:ubiquinone oxidoreductase subunit C1 [K03967]
- Ndufc2 (101717191): NADH:ubiquinone oxidoreductase subunit C2 [K03968]
- Chrm1 (101702102): cholinergic receptor muscarinic 1 [K04129]
- Chrm3 (101718361): cholinergic receptor muscarinic 3 [K04131]
- Chrm5 (101719201): cholinergic receptor muscarinic 5 [K04133]
- Ppp3ca (101698959): protein phosphatase 3 catalytic subunit alpha [K04348; EC 3.1.3.16]
- Ppp3cb (101708178): protein phosphatase 3 catalytic subunit beta [K04348; EC 3.1.3.16]
- Ppp3cc (101719947): protein phosphatase 3 catalytic subunit gamma [K04348; EC 3.1.3.16]
- Braf (101702762): B-Raf proto-oncogene, serine/threonine kinase [K04365; EC 2.7.11.1]
- Raf1 (101721841): Raf-1 proto-oncogene, serine/threonine kinase [K04366; EC 2.7.11.1]
- Map2k1 (101715628): mitogen-activated protein kinase kinase 1 [K04368; EC 2.7.12.2]
- Map2k2 (101707562): mitogen-activated protein kinase kinase 2 [K04369; EC 2.7.12.2]
- Mapk3 (101702687): mitogen-activated protein kinase 3 [K04371; EC 2.7.11.24]
- Mapk1 (101706099): mitogen-activated protein kinase 1 [K04371; EC 2.7.11.24]
- Atf4 (101724287): activating transcription factor 4 [K04374]
- Mapt (101719489): microtubule associated protein tau [K04380]
- Il1a (101703933): interleukin 1 alpha [K04383]
- Axin2 (101716964): axin 2 [K04385]
- Fas (101704746): Fas cell surface death receptor [K04390]
- Casp7 (101709568): caspase 7 [K04397; EC 3.4.22.60]
- Casp8 (101702773): caspase 8 [K04398; EC 3.4.22.61]
- Casp9 (101702898): caspase 9 [K04399; EC 3.4.22.62]
- Map3k5 (101712051): mitogen-activated protein kinase kinase kinase 5 [K04426; EC 2.7.11.25]
- Map2k7 (101710666): mitogen-activated protein kinase kinase 7 [K04431; EC 2.7.12.2]
- Mapk9 (101698286): mitogen-activated protein kinase 9 [K04440; EC 2.7.11.24]
- Mapk10 (101712980): mitogen-activated protein kinase 10 [K04440; EC 2.7.11.24]
- Mapk8 (101715259): mitogen-activated protein kinase 8 [K04440; EC 2.7.11.24]
- Ddit3 (101715873): DNA damage inducible transcript 3 [K04452]
- Akt1 (101700695): AKT serine/threonine kinase 1 [K04456; EC 2.7.11.1]
- Akt3 (101701289): AKT serine/threonine kinase 3 [K04456; EC 2.7.11.1]
- Akt2 (101719164): AKT serine/threonine kinase 2 [K04456; EC 2.7.11.1]
- Chuk (101719306): conserved helix-loop-helix ubiquitous kinase [K04467; EC 2.7.11.10]
- Psen1 (101716186): presenilin 1 [K04505; EC 3.4.23.-]
- Il1b (101704309): interleukin 1 beta [K04519]
- App (101724743): amyloid beta precursor protein [K04520]
- Bace1 (101701890): beta-secretase 1 [K04521; EC 3.4.23.46]
- Psen2 (101705181): presenilin 2 [K04522; EC 3.4.23.-]
- Apoe (101717206): apolipoprotein E [K04524]
- Ins (101719971): insulin [K04526]
- Insr (101722168): insulin receptor [K04527; EC 2.7.10.1]
- Snca (101700039): synuclein alpha [K04528]
- Apbb1 (101699658): amyloid beta precursor protein binding family B member 1 [K04529]
- Nae1 (101700870): NEDD8 activating enzyme E1 subunit 1 [K04532]
- Lrp1 (101723541): LDL receptor related protein 1 [K04550]
- Grm5 (101696979): glutamate metabotropic receptor 5 [K04604]
- Gnaq (101715420): G protein subunit alpha q [K04634]
- Bid (101710493): BH3 interacting domain death agonist [K04726]
- LOC101722472 (101722472): BH3 interacting domain death agonist [K04726]
- Rela (101716738): RELA proto-oncogene, NF-kB subunit [K04735]
- Caspase-12 (101725565): caspase-12 [K04741; EC 3.4.22.-]
- Chrna7 (101720562): cholinergic receptor nicotinic alpha 7 subunit [K04809]
- Cacna1c (101717129): calcium voltage-gated channel subunit alpha1 C [K04850]
- Cacna1d (101714832): calcium voltage-gated channel subunit alpha1 D [K04851]
- Cacna1f (101722090): calcium voltage-gated channel subunit alpha1 F [K04853]
- Cacna1s (101726232): calcium voltage-gated channel subunit alpha1 S [K04857]
- Itpr1 (101706047): inositol 1,4,5-trisphosphate receptor type 1 [K04958]
- Itpr2 (101716022): inositol 1,4,5-trisphosphate receptor type 2 [K04959]
- Itpr3 (101706978): inositol 1,4,5-trisphosphate receptor type 3 [K04960]
- Ryr3 (101707544): ryanodine receptor 3 [K04963]
- Grin1 (101720185): glutamate ionotropic receptor NMDA type subunit 1 [K05208]
- Grin2a (101716707): glutamate ionotropic receptor NMDA type subunit 2A [K05209]
- Grin2b (101723091): glutamate ionotropic receptor NMDA type subunit 2B [K05210]
- Grin2c (101698922): glutamate ionotropic receptor NMDA type subunit 2C [K05211]
- Grin2d (101710918): glutamate ionotropic receptor NMDA type subunit 2D [K05212]
- Il6 (101702602): interleukin 6 [K05405]
- Csf1 (101709756): colony stimulating factor 1 [K05453]
- Atp2a1 (101716306): ATPase sarcoplasmic/endoplasmic reticulum Ca2+ transporting 1 [K05853; EC 7.2.2.10]
- Atp2a2 (101720630): ATPase sarcoplasmic/endoplasmic reticulum Ca2+ transporting 2 [K05853; EC 7.2.2.10]
- Atp2a3 (101726683): ATPase sarcoplasmic/endoplasmic reticulum Ca2+ transporting 3 [K05853; EC 7.2.2.10]
- Plcb4 (101696454): phospholipase C beta 4 [K05858; EC 3.1.4.11]
- Plcb3 (101697744): phospholipase C beta 3 [K05858; EC 3.1.4.11]
- Plcb2 (101708380): phospholipase C beta 2 [K05858; EC 3.1.4.11]
- Plcb1 (101725860): phospholipase C beta 1 [K05858; EC 3.1.4.11]
- Vdac1 (101708247): voltage dependent anion channel 1 [K05862]
- Slc25a5 (101697130): solute carrier family 25 member 5 [K05863]
- Slc25a31 (101698774): solute carrier family 25 member 31 [K05863]
- Slc25a6 (101703823): solute carrier family 25 member 6 [K05863]
- Slc25a4 (101706144): solute carrier family 25 member 4 [K05863]
- Ppid (101716602): peptidylprolyl isomerase D [K05864; EC 5.2.1.8]
- Adam17 (101720924): ADAM metallopeptidase domain 17 [K06059; EC 3.4.24.86]
- Psenen (101700116): presenilin enhancer 2 [K06170]
- Ncstn (101718052): nicastrin [K06171]
- Aph1b (101712646): gamma-secretase subunit APH-1 [K06172]
- Aph1a (101717558): gamma-secretase subunit APH-1 [K06172]
- Ppp3r1 (101706255): protein phosphatase 3 regulatory subunit B, alpha [K06268]
- Ppp3r2 (101710684): protein phosphatase 3 regulatory subunit B, beta [K06268]
- Adrm1 (101701681): adhesion regulating molecule 1 [K06691]
- Psmd9 (101704885): proteasome 26S subunit, non-ATPase 9 [K06693]
- Adam10 (101698280): ADAM metallopeptidase domain 10 [K06704; EC 3.4.24.81]
- Irs2 (101719081): insulin receptor substrate 2 [K07187]
- Mtor (101725626): mechanistic target of rapamycin [K07203; EC 2.7.11.1]
- Ikbkb (101711077): inhibitor of nuclear factor kappa B kinase subunit beta [K07209; EC 2.7.11.10]
- Ikbkg (101712077): inhibitor of nuclear factor kappa B kinase subunit gamma [K07210]
- 101697674: tubulin alpha-3 chain [K07374]
- Tubal3 (101697931): tubulin alpha like 3 [K07374]
- Lrrc74b (101701752): leucine rich repeat containing 74B [K07374]
- 101707673: tubulin alpha-1C chain-like [K07374]
- Tuba8 (101709208): tubulin alpha 8 [K07374]
- 101710474: tubulin alpha-3 chain-like [K07374]
- 101715424: tubulin alpha-1B chain-like [K07374]
- 101715767: uncharacterized LOC101715767 [K07374]
- Tuba1b (101716697): tubulin alpha 1b [K07374]
- Tuba4a (101720265): tubulin alpha 4a [K07374]
- 101726622: tubulin alpha-1C chain-like [K07374]
- 106010591: tubulin alpha-1D chain-like [K07374]
- Tubb3 (101696466): tubulin beta 3 class III [K07375]
- 101699451: tubulin beta chain-like [K07375]
- Tubb (101701708): tubulin beta class I [K07375]
- Tubb4b (101712490): tubulin beta 4B class IVb [K07375]
- Tubb6 (101720443): tubulin beta 6 class V [K07375]
- Tubb1 (101720612): tubulin beta 1 class VI [K07375]
- Tubb4a (101724524): tubulin beta 4A class IVa [K07375]
- Tubb2a (101726751): tubulin beta 2A class IIa [K07375]
- Tubb2a (147826157): tubulin beta [K07375]
- Bace2 (101717943): beta-site APP-cleaving enzyme 2 [K07747; EC 3.4.23.45]
- Kras (101718997): KRAS proto-oncogene, GTPase [K07827]
- Nras (101719269): neuroblastoma RAS viral oncogene homolog [K07828]
- Nox1 (101718925): NADPH oxidase 1 [K08008]
- Ulk2 (101712848): unc-51 like autophagy activating kinase 2 [K08269; EC 2.7.11.1]
- Atg13 (101722321): autophagy related 13 [K08331]
- Pik3r4 (101707122): phosphoinositide-3-kinase regulatory subunit 4 [K08333; EC 2.7.11.1]
- Becn1 (101712212): beclin 1 [K08334]
- 101713661: beclin-2-like [K08334]
- Hsd17b10 (101712281): hydroxysteroid 17-beta dehydrogenase 10 [K08683; EC 1.1.1.35, 1.1.1.178]
- 101697060: cytochrome c [K08738]
- 101698192: cytochrome c [K08738]
- 101700356: cytochrome c [K08738]
- 101704529: cytochrome c [K08738]
- 101704956: cytochrome c [K08738]
- 101706454: cytochrome c [K08738]
- 101711005: cytochrome c [K08738]
- 101713105: cytochrome c [K08738]
- Cycs (101718508): cytochrome c [K08738]
- 101721536: cytochrome c [K08738]
- 101723798: cytochrome c [K08738]
- 101724567: cytochrome c [K08738]
- Araf (101723157): A-Raf proto-oncogene, serine/threonine kinase [K08845; EC 2.7.11.1]
- Ern1 (101714734): endoplasmic reticulum to nucleus signaling 1 [K08852; EC 2.7.11.1, 3.1.26.-]
- Eif2ak3 (101713561): eukaryotic translation initiation factor 2 alpha kinase 3 [K08860; EC 2.7.11.1]
- Csnk1a1 (101715121): casein kinase 1 alpha 1 [K08957; EC 2.7.11.1]
- Csnk1e (101708403): casein kinase I isoform epsilon [K08960; EC 2.7.11.1]
- LOC101714834 (101714834): uncharacterized LOC101714834 [K09027]
- Xbp1 (101723083): X-box binding protein 1 [K09027]
- Atf6 (101706597): activating transcription factor 6 [K09054]
- Ppif (101709131): peptidylprolyl isomerase F [K09565; EC 5.2.1.8]
- Kif5a (101711370): kinesin family member 5A [K10396; EC 5.6.1.3]
- Kif5c (101711539): kinesin family member 5C [K10396; EC 5.6.1.3]
- Kif5b (101718070): kinesin family member 5B [K10396; EC 5.6.1.3]
- Klc3 (101698001): kinesin light chain 3 [K10407]
- Klc2 (101700298): kinesin light chain 2 [K10407]
- Klc1 (101710626): kinesin light chain 1 [K10407]
- Klc4 (101720397): kinesin light chain 4 [K10407]
- Ndufb11 (101715592): NADH:ubiquinone oxidoreductase subunit B11 [K11351]
- Ndufa12 (101710903): NADH:ubiquinone oxidoreductase subunit A12 [K11352]
- Ndufa13 (101721624): NADH:ubiquinone oxidoreductase subunit A13 [K11353]
- Cdk5r1 (101725041): cyclin dependent kinase 5 regulatory subunit 1 [K11716]
- Ptgs2 (101704771): prostaglandin-endoperoxide synthase 2 [K11987; EC 1.14.99.1]
- Nos1 (101711993): nitric oxide synthase 1 [K13240; EC 1.14.13.39]
- Nos2 (101699617): nitric oxide synthase 2 [K13241; EC 1.14.13.39]
- Slc39a1 (101708787): solute carrier family 39 (zinc transporter), member 1/2/3 [K14709]
- Slc39a3 (101712241): solute carrier family 39 (zinc transporter), member 1/2/3 [K14709]
- Slc39a2 (101722290): solute carrier family 39 (zinc transporter), member 1/2/3 [K14709]
- Slc39a4 (101718493): solute carrier family 39 (zinc transporter), member 4 [K14710]
- Slc39a5 (101711610): solute carrier family 39 (zinc transporter), member 5 [K14711]
- Slc39a6 (101712890): solute carrier family 39 (zinc transporter), member 6 [K14712]
- Slc39a7 (101725255): solute carrier family 39 (zinc transporter), member 7 [K14713]
- Slc39a8 (101713325): solute carrier family 39 (zinc transporter), member 8 [K14714]
- Slc39a9 (101706909): solute carrier family 39 (zinc transporter), member 9 [K14715]
- Slc39a10 (101714501): solute carrier family 39 (zinc transporter), member 10 [K14716]
- Slc39a11 (101714940): solute carrier family 39 (zinc transporter), member 11 [K14717]
- Slc39a13 (101706644): solute carrier family 39 (zinc transporter), member 13 [K14719]
- Slc39a14 (101717982): solute carrier family 39 (zinc transporter), member 14 [K14720]
- Vdac2 (101723570): voltage dependent anion channel 2 [K15040]
- Vdac3 (101709540): voltage dependent anion channel 3 [K15041]
- Irs1 (101708189): insulin receptor substrate 1 [K16172]
- Eif2ak2 (101724844): eukaryotic translation initiation factor 2 alpha kinase 2 [K16195; EC 2.7.11.1]
- Irs4 (101719321): insulin receptor substrate 4 [K17446]
- Rb1cc1 (101696553): RB1 inducible coiled-coil 1 [K17589]
- 101721047: RB1-inducible coiled-coil protein 1-like [K17589]
- Atg14 (101723970): autophagy related 14 [K17889]
- Atg2a (101706866): autophagy related 2A [K17906]
- Atg2b (101716535): autophagy related 2B [K17906]
- Wipi1 (101722436): WD repeat domain, phosphoinositide interacting 1 [K17908]
- Wipi2 (101722837): WD repeat domain, phosphoinositide interacting 2 [K17908]
- Ambra1 (101725050): autophagy and beclin 1 regulator 1 [K17985]
- Ager (101709133): receptor for advanced glycosylation end products [K19722]
- Atg101 (101707182): autophagy related 101 [K19730]
- Rtn4 (101712360): reticulon 4 [K20720]
- Rtn3 (101710954): reticulon 3 [K20723]
- 101717776: reticulon-3-like [K20723]
- Mcu (101700272): mitochondrial calcium uniporter [K20858]
- Nrbf2 (101712097): nuclear receptor binding factor 2 [K21246]
- Ulk1 (101714353): unc-51 like autophagy activating kinase 1 [K21357; EC 2.7.11.1]
- Slc11a2 (101723788): solute carrier family 11 member 2 [K21398]
- Cybb (101709509): cytochrome b-245 heavy chain [K21421; EC 1.-.-.-]
- Nox4 (101726508): NADPH oxidase 4 [K21423; EC 1.6.3.-]

This pathway is Alzheimer disease - Heterocephalus glaber (naked mole-rat).
KEGG pathway hgl05010
Class: Human Diseases > Neurodegenerative disease
